# conjugate gaze palsy

Organism: Mus musculus
Source: Rat Genome Database disease ontology annotations
Evidence codes: ISO sequence orthology

Genes annotated directly (1):
- Robo3 (roundabout guidance receptor 3): ISO from ClinVar PMID:15105459

Identifier: DOID:12445
Synonyms: palsy of conjugate gaze
Parent terms: is a strabismus
